Organism: Zea mays Il14H
Source: MaizeGDB_E2P2_Il14H E2P2 pathway table (computationally predicted pathway/genome database)

Steps:
1. (2E,6E)-farnesyl diphosphate => (E,E)-germacrene B + diphosphate (EC 4.2.3.71)
   enzyme: (E,E)-germacrene B synthase, encoded by Zm00028ab089260, Zm00028ab089470
2. (2E,6E)-farnesyl diphosphate => germacrene C + diphosphate (EC 4.2.3.60)
   no enzyme is linked to this step in the database
3. (2E,6E)-farnesyl diphosphate => (-)-germacrene D + diphosphate (EC 4.2.3.75)
   no enzyme is linked to this step in the database
4. (2E,6E)-farnesyl diphosphate => (+)-germacrene D + diphosphate (EC 4.2.3.77)
   enzyme: (+)-germacrene D synthase, encoded by Zm00028ab089260, Zm00028ab089470
5. (2E,6E)-farnesyl diphosphate => (+)-(R)-germacrene-A + diphosphate (EC 4.2.3.23)
   no enzyme is linked to this step in the database

Genes (2): Zm00028ab089260, Zm00028ab089470

Pathway name: germacrene biosynthesis

Identifier: PWY-5733
Synonyms: germacrene pathway
Pathway class: Sesquiterpenoid Biosynthesis
Linked pathways: germacrene A -> costunolide biosynthesis I; (2E,6E)-farnesyl diphosphate -> trans, trans-farnesyl diphosphate biosynthesis
Expected taxonomic range: Magnoliopsida
Expected taxonomic range: Magnoliopsida
References: PMID 14756770, 16839518, 9701594, 12127586, 9482865, 12031443

Summary (from the reference record of this pathway):
Germacrenes are the bitter sesquiterpene olefins produced by a number of plants as compounds that possess antifeedant, antimicrobial and insecticidal properties and they are also insect pheromones. There are 4 known types of germacrenes, germacrene A, (E,E)-germacrene B, germacrene C, (-)-germacrene D, which are unstable due to their susceptibility to proton-induced cyclization towards α-selinen and β-selinene [PMID 9701594]. Most of these compounds can exist as enantiomers. germacrene A is postulated to be an intermediate bound to sesquiterpene cyclase in biosynthesis of patchoulol, aristolochene, capsidiol and vetispiradiene. (-)-germacrene D role in insect response studies shows that, the insect neurons targetting this compound, is highly selective for it amongst a host of similar compounds and conveys the significance of compounds as biological signals to the insects. Germacrene synthases, the specific sesquiterpene synthase that cyclizes (2E,6E)-farnesyl diphosphate into germacrenes have been isolated from a number of plants including, Solidago canadensis [PMID 12127586], Solanum lycopersicum [PMID 9482865], Lactuca sativa [PMID 12031443] and others. The enantiomeric-specific synthases produce different enantiomeric products [PMID 16839518]. The biosynthesis of these compounds involves stereoselective oxidizing enzymes that might be useful as catalysts in organic syntheses [PMID 9701594]. Active site modification and mutagenesis studies show that subtle changes in the active site residues are necessary for carrying out the synthesis of enantiomeric germacrenes [PMID 12127586].
